Organism: Oropetium thomaeum
Source: OthomaeumCyc enzyme list, placed on PMN pathways by enzyme name (computationally predicted pathway/genome database)

Reactions in order:
1. 2 catechol + dioxygen => 2 H2O + 2 1,2-benzoquinone (EC 1.10.3.1)
   enzyme: catechol oxidase, encoded by Oropetium_20150105_18562, Oropetium_20150105_14050, Oropetium_20150105_01740

Genes (3): Oropetium_20150105_18562, Oropetium_20150105_14050, Oropetium_20150105_01740

Pathway name: o-diquinones biosynthesis

Identifier: PWY-6752
Synonyms: biosynthesis of o-diquinones; fruit browning
Pathway class: Aromatic Compound Biosynthesis
Expected taxonomic range: Embryophyta
Expected taxonomic range: Embryophyta
References: PMID 20039636, 7948897, 15826049, 7678763, 8098228

Summary (from the reference record of this pathway):
One of the reasons for fruit browning is the catalytic oxidation of phenolic substrates by polyphenoloxidase (PPO). Polyphenol oxidases catalyze two distinct reactions: the hydroxylation of monophenols to o-diphenols (EC 1.14.18.1), and the dehydrogenation of o-dihydroxyphenols to o-quinones (EC 1.10.3.1). The products of the latter reaction are strong electrophiles that autoxidize, forming melanin, and are also capable of covalently modifying and crosslinking a variety of cellular nucleophiles. The formation of quinone adducts, usually brown or black, is the primary effect of PPO on fruit browning [PMID 7678763]. Some PPO endogenous substrates that have been identified in the pericarp tissues include flavan-3-ols and their dimers in lychee and longan, proanthocyanidins, (+)-catechin, and phlorizin in apple, dopamine in banana, and (-)-epicatechin and proanthocyanidin A2 in rambutan [PMID 20722899]. This pathway shows the biosynthesis of a typical o-diquinone, 1,2-benzoquinone, by the action of catechol oxidases in potato tubers [PMID 7678763] and fruits of tomato plants [PMID 8098228]. In tomato the PPOs belong to a gene family of seven members. They fall into three structural classes and all are located on chromosome 8. The PPOs encode copper-binding sites typical of bacterial and fungal PPOs [PMID 8098228]. Understanding this pathway is crucial to finding ways of delaying or preventing browning, as pericarp browning of fruits has serious commercial implications for storage and transport
